DTTP biosynthesis in Flavobacterium silvisoli

Class: Pyrimidine metabolism. Proteins placed by automatic annotation (unreviewed entries).

Member: thymidylate synthase (EC 2.1.1.45). Genes: thyA (EZL74_02565, A0A4Q9Z8U4)
  dUMP + (6R)-5,10-methylene-5,6,7,8-tetrahydrofolate = 7,8-dihydrofolate + dTMP [RHEA:12104]
